Thiamine diphosphate biosynthesis in Nitrobacter vulgaris

Class: Cofactor biosynthesis. Proteins placed by automatic annotation (unreviewed entries).

Sub-pathway: thiamine phosphate from 4-amino-2-methyl-5-diphosphomethylpyrimidine and 4-methyl-5-(2-phosphoethyl)-thiazole
Step 1 of 1: thiamine phosphate synthase (EC 2.5.1.3). Genes: thiE (B2M20_13275, A0A1V4HW51)
  2-(2-carboxy-4-methylthiazol-5-yl)ethyl phosphate + 4-amino-2-methyl-5-(diphosphooxymethyl)pyrimidine + 2 H(+) = thiamine phosphate + CO2 + diphosphate [RHEA:47848]
  2-[(2R,5Z)-2-carboxy-4-methylthiazol-5(2H)-ylidene]ethyl phosphate + 4-amino-2-methyl-5-(diphosphooxymethyl)pyrimidine + 2 H(+) = thiamine phosphate + CO2 + diphosphate [RHEA:47844]
  4-methyl-5-(2-phosphooxyethyl)-thiazole + 4-amino-2-methyl-5-(diphosphooxymethyl)pyrimidine + H(+) = thiamine phosphate + diphosphate [RHEA:22328]

Sub-pathway: thiamine diphosphate from thiamine phosphate
Step 1 of 1: thiamine-phosphate kinase (EC 2.7.4.16). Genes: thiL (B2M20_09800, A0A1V4HZ23)
  thiamine phosphate + ATP = thiamine diphosphate + ADP [RHEA:15913]

Not placed at a step:
Member: phosphomethylpyrimidine synthase (EC 4.1.99.17). Genes: thiC (B2M20_13280, A0A1V4HW46)
  5-amino-1-(5-phospho-beta-D-ribosyl)imidazole + S-adenosyl-L-methionine = 4-amino-2-methyl-5-(phosphooxymethyl)pyrimidine + CO + 5'-deoxyadenosine + formate + L-methionine + 3 H(+) [RHEA:24840]
Member: thiazole synthase (EC 2.8.1.10). Genes: thiG (B2M20_13270, A0A1V4HX04)
  [ThiS sulfur-carrier protein]-C-terminal-Gly-aminoethanethioate + 2-iminoacetate + 1-deoxy-D-xylulose 5-phosphate = [ThiS sulfur-carrier protein]-C-terminal Gly-Gly + 2-[(2R,5Z)-2-carboxy-4-methylthiazol-5(2H)-ylidene]ethyl phosphate + 2 H2O + H(+) [RHEA:26297]
Other members. Genes: B2M20_05880 (A0A1V4I0C0)
